Carbohydrate-active enzymes of one genome, by CAZy family (locus or protein name [GenBank protein]).
Glycoside Hydrolases (GH) in 4 proteins; GlycosylTransferases (GT) in 7 proteins; Carbohydrate Esterases (CE) in 1 proteins; Carbohydrate-Binding Modules (CBM) in 4 proteins

GH77 (1): L2BAMS1_00088 [CCP70131.1]
GH171 (1): L2BAMS1_00634 [CCP70656.1]
GT5 (1): L2BAMS1_00846 [CCP70852.1]
GT19 (1): L2BAMS1_00425 [CCP70456.1]
GT28 (1): L2BAMS1_00809 [CCP70815.1]
GT30 (1): L2BAMS1_00211 [CCP70248.1]
GT35 (1): L2BAMS1_00253 [CCP70288.1]
GT119 (2): L2BAMS1_00808 [CCP70814.1]; L2BAMS1_00766 [CCP70780.1]
CE11 (1): L2BAMS1_00559 [CCP70583.1]
CBM48+GH13 (2): L2BAMS1_00044 [CCP70088.1]; L2BAMS1_00925 [CCP70927.1]
CBM50 (1): L2BAMS1_00629 [CCP70652.1]
CBM50+CBM50 (1): L2BAMS1_00807 [CCP70813.1]

Name of this entry: Chlamydia trachomatis L2b/Ams1.